Organism: Pseudodesulfovibrio mercurii. Proteins placed by automatic annotation (unreviewed entries).

Sub-pathway: 1-deoxy-D-xylulose 5-phosphate from D-glyceraldehyde 3-phosphate and pyruvate
Step 1 of 1: 1-deoxy-D-xylulose-5-phosphate synthase (EC 2.2.1.7). Genes: dxs (DND132_3010, F0JJW4)
  D-glyceraldehyde 3-phosphate + pyruvate + H(+) = 1-deoxy-D-xylulose 5-phosphate + CO2 [RHEA:12605]

Pathway: 1-deoxy-D-xylulose 5-phosphate biosynthesis (metabolic intermediate biosynthesis) in Pseudodesulfovibrio mercurii.
